One subsystem of EMBL GEMs Flavobacterium hydatis DSM 2063, a genome-scale metabolic model of Flavobacterium hydatis DSM 2063: 3 reactions and 4 genes.
The model file names no subsystems; reactions are grouped by the subsystem or pathway that their identifiers have in BiGG, VMH, KEGG or MetaCyc, so a group may be only a fragment of its pathway.

reaction | equation | compartment | EC | gene rule | PMID
Acyl-CoA dehydrogenase (butanoyl-CoA) | Crotonoyl-CoA + H+ + NADH -> Butanoyl-CoA + NAD+ | cytosol | 1.3.99.2 | WP_035619196.1 or WP_035619722.1 or WP_035624511.1 | -
Acyl-CoA dehydrogenase (hexanoyl-CoA) | H+ + Trans-Hex-2-enoyl-CoA + NADH -> Hexanoyl-CoA (n-C6:0CoA) + NAD+ | cytosol | 1.3.1.44 | WP_035619196.1 or WP_035619722.1 | -
Fatty acid  CoA ligase  tetradecanoate | ATP + CoA + Tetradecanoate (n-C14:0) -> AMP + Diphosphate + Tetradecanoyl-CoA (n-C14:0CoA) | cytosol | - | WP_051885588.1 | -

Genes: WP_035619196.1, WP_035619722.1, WP_035624511.1, WP_051885588.1

Subsystem: Fatty Acid Degradation